MapMan bin: Chromatin organisation > post-translational histone modification > histone lysine methylation > JmjC group histone demethylase activities > histone demethylase (PKDM11)
Species: Lupinus albus
Database: MapMan bin assignment (PLAZA 5.0)
Identifier: 12.3.3.8.7
Parent bin: Chromatin organisation > post-translational histone modification > histone lysine methylation > JmjC group histone demethylase activities

Genes assigned to this bin (1):
- Lalb_Chr11g0070371
